AMP biosynthesis via salvage pathway in Mesorhizobium hungaricum

Class: Purine metabolism. Proteins placed by automatic annotation (unreviewed entries).

Sub-pathway: AMP from ADP
Step 1 of 1: adenylate kinase (EC 2.7.4.3). Genes: adk (QV13_17880, A0A1C2DHX4)
  AMP + ATP = 2 ADP [RHEA:12973]

Sub-pathway: AMP from adenine
Step 1 of 1: adenine phosphoribosyltransferase (EC 2.4.2.7). Genes: apt (QV13_00465, A0A1C2EEG5)
  AMP + diphosphate = 5-phospho-alpha-D-ribose 1-diphosphate + adenine [RHEA:16609]
